Fatty acid activation in Aneurinibacillus terranovensis DSM 18919
Subsystem of EMBL GEMs Aneurinibacillus terranovensis DSM 18919, a genome-scale metabolic model of Aneurinibacillus terranovensis DSM 18919. It holds 4 reactions and 6 genes.
The model file names no subsystems; reactions are grouped by the subsystem or pathway that their identifiers have in BiGG, VMH, KEGG or MetaCyc, so a group may be only a fragment of its pathway.

reaction | equation | compartment | EC | gene rule | PMID
FACOAL160: Fatty acid  CoA ligase  hexadecanoate | ATP + CoA + Hexadecanoate (n-C16:0) => AMP + Palmitoyl-CoA (n-C16:0CoA) + Diphosphate | cytosol | 6.2.1.3 | WP_027415354.1 or WP_027415841.1 or WP_027416600.1 or WP_027417667.1 or WP_081413272.1 or WP_081413420.1 | -
FACOAL161: Fatty acid  CoA ligase  hexadecenoate | ATP + CoA + Hexadecenoate (n-C16:1) => AMP + Hexadecenoyl-CoA (n-C16:1CoA) + Diphosphate | cytosol | - | WP_027415354.1 or WP_027415841.1 or WP_027417667.1 or WP_081413272.1 | -
FACOAL180: Fatty acid  CoA ligase  octadecanoate | ATP + CoA + Octadecanoate (n-C18:0) => AMP + Diphosphate + Stearoyl-CoA (n-C18:0CoA) | cytosol | 6.2.1.3 | WP_081413420.1 | -
FACOAL181: Fatty acid  CoA ligase  octadecenoate | ATP + CoA + Octadecenoate (n-C18:1) => AMP + Octadecenoyl-CoA (n-C18:1CoA) + Diphosphate | cytosol | - | WP_027415354.1 or WP_027415841.1 or WP_027417667.1 or WP_081413272.1 | -